Organism: Hymenobacter metallilatus. Proteins placed by automatic annotation (unreviewed entries).

Sub-pathway: 2-oxobutanoate from L-threonine
Step 1 of 1: threonine ammonia-lyase (EC 4.3.1.19). Genes: ilvA (EI290_13230, A0A3R9NG98)
  L-threonine = 2-oxobutanoate + NH4(+) [RHEA:22108]

Sub-pathway: L-isoleucine from 2-oxobutanoate
Step 1 of 4: acetolactate synthase (EC 2.2.1.6). Genes: ilvB (EI290_13215, A0A3R9LZ62), ilvN (EI290_13220, A0A3R9NM92)
  2 pyruvate + H(+) = (2S)-2-acetolactate + CO2 [RHEA:25249]
Step 3 of 4: dihydroxy-acid dehydratase (EC 4.2.1.9). Genes: ilvD (EI290_13210, A0A428JGT7)
  (2R,3R)-2,3-dihydroxy-3-methylpentanoate = (S)-3-methyl-2-oxopentanoate + H2O [RHEA:27694]
  (2R)-2,3-dihydroxy-3-methylbutanoate = 3-methyl-2-oxobutanoate + H2O [RHEA:24809]
Step 4 of 4: branched-chain-amino-acid transaminase (EC 2.6.1.42). Genes: EI290_19910 (A0A428IYI5)
  L-valine + 2-oxoglutarate = 3-methyl-2-oxobutanoate + L-glutamate [RHEA:24813]
  L-leucine + 2-oxoglutarate = 4-methyl-2-oxopentanoate + L-glutamate [RHEA:18321]
  L-isoleucine + 2-oxoglutarate = (S)-3-methyl-2-oxopentanoate + L-glutamate [RHEA:24801]
Step 4 of 4: branched-chain-amino-acid transaminase (EC 2.6.1.42). Genes: ilvE (EI290_13205, A0A3R9NDV3)
  L-valine + 2-oxoglutarate = 3-methyl-2-oxobutanoate + L-glutamate [RHEA:24813]
  L-isoleucine + 2-oxoglutarate = (S)-3-methyl-2-oxopentanoate + L-glutamate [RHEA:24801]
  L-leucine + 2-oxoglutarate = 4-methyl-2-oxopentanoate + L-glutamate [RHEA:18321]

Not placed at a step:
Other members. Genes: ilvC (EI290_13225, A0A428JGE5)

Pathway: L-isoleucine biosynthesis (amino-acid biosynthesis) in Hymenobacter metallilatus.
